A KEGG organism pathway
Organism: Argopecten irradians (bay scallop) (Eukaryotes > Animals > other Protostomes > Mollusks)
The steps and any description are KEGG's general ones. This genome's genes are matched to them by orthology.

[Reactions]
- Succinate + Quinone => Fumarate + Hydroquinone. Quinone + Succinate <=> Hydroquinone + Fumarate (R02164, EC 1.3.5.1). Catalysed by succinate dehydrogenase (ubiquinone) flavoprotein subunit: 138309728; succinate dehydrogenase (ubiquinone) iron-sulfur subunit: 138316768; succinate dehydrogenase (ubiquinone) cytochrome b560 subunit: 138317603.
- Ubiquinone + NADH + H+ => Ubiquinol + NAD+. Ubiquinone + NADH + H+ + 4 H+ <=> Ubiquinol + NAD+ + 4 H+ (R11945, EC 7.1.1.2). Catalysed by NADH dehydrogenase (ubiquinone) Fe-S protein 1: 138314971; NADH dehydrogenase (ubiquinone) Fe-S protein 2: 138317197; NADH dehydrogenase (ubiquinone) Fe-S protein 3: 138315423; NADH dehydrogenase (ubiquinone) Fe-S protein 7: 138333279; NADH dehydrogenase (ubiquinone) Fe-S protein 8: 138332242; NADH dehydrogenase (ubiquinone) flavoprotein 1: 138309303; NADH dehydrogenase (ubiquinone) flavoprotein 2: 138315284.
- Ubiquinone + Succinate <=> Ubiquinol + Fumarate (R13223, EC 1.3.5.1). Catalysed by succinate dehydrogenase (ubiquinone) flavoprotein subunit: 138309728; succinate dehydrogenase (ubiquinone) iron-sulfur subunit: 138316768.

[Other genes on the map]
- 138333396: NADH dehydrogenase [ubiquinone] iron-sulfur protein 4, mitochondrial-like isoform X1 [K03937]
- 138323487: NADH dehydrogenase [ubiquinone] iron-sulfur protein 6, mitochondrial-like [K03939]
- 138329342: NADH dehydrogenase [ubiquinone] flavoprotein 3, mitochondrial-like [K03944]
- 138328588: NADH dehydrogenase [ubiquinone] 1 alpha subcomplex subunit 2-like [K03946]
- 138320698: cytochrome c oxidase subunit NDUFA4-like [K03948]
- 138304770: probable NADH dehydrogenase [ubiquinone] 1 alpha subcomplex subunit 5 [K03949]
- 138322627: NADH dehydrogenase [ubiquinone] 1 alpha subcomplex subunit 6-like [K03950]
- 138324955: NADH dehydrogenase [ubiquinone] 1 alpha subcomplex subunit 7-like [K03951]
- 138321003: NADH dehydrogenase [ubiquinone] 1 alpha subcomplex subunit 8-like [K03952]
- 138330410: NADH dehydrogenase [ubiquinone] 1 alpha subcomplex subunit 9, mitochondrial-like [K03953]
- 138314375: NADH dehydrogenase [ubiquinone] 1 alpha subcomplex subunit 10, mitochondrial-like [K03954]
- 138323040: acyl carrier protein, mitochondrial-like isoform X1 [K03955]
- 138325979: LOW QUALITY PROTEIN: NADH dehydrogenase [ubiquinone] 1 alpha subcomplex subunit 11-like [K03956]
- 138336625: NADH dehydrogenase [ubiquinone] 1 alpha subcomplex subunit 12-like isoform X1 [K11352]
- 138333144: NADH dehydrogenase [ubiquinone] 1 alpha subcomplex subunit 13-like [K11353]
- 138310753: uncharacterized protein [K03959]
- 138311809: uncharacterized protein [K03959]
- 138325016: uncharacterized protein [K03960]
- 138306866: NADH dehydrogenase [ubiquinone] 1 beta subcomplex subunit 5, mitochondrial-like [K03961]
- 138325787: uncharacterized protein [K03962]
- 138325507: NADH dehydrogenase [ubiquinone] 1 beta subcomplex subunit 7-like [K03963]
- 138331271: NADH dehydrogenase [ubiquinone] 1 beta subcomplex subunit 8, mitochondrial-like [K03964]
- 138315765: NADH dehydrogenase [ubiquinone] 1 beta subcomplex subunit 9-like [K03965]
- 138324090: NADH dehydrogenase [ubiquinone] 1 beta subcomplex subunit 10-like isoform X1 [K03966]
- 138336007: NADH dehydrogenase [ubiquinone] 1 beta subcomplex subunit 11, mitochondrial-like [K11351]
- 138328310: NADH dehydrogenase [ubiquinone] 1 subunit C2-like [K03968]
- 138331292: uncharacterized protein [K03885; EC 1.6.5.9]
- 138316032: cytochrome b-c1 complex subunit Rieske, mitochondrial-like [K00411; EC 7.1.1.8]
- 138315232: cytochrome c1, heme protein, mitochondrial-like [K00413]
- 138324131: cytochrome b-c1 complex subunit 2, mitochondrial-like [K00415]
- 138324997: uncharacterized protein [K00416]
- 138329697: cytochrome b-c1 complex subunit 7-like [K00417]
- 138329736: cytochrome b-c1 complex subunit 7-like [K00417]
- 138323990: LOW QUALITY PROTEIN: protoheme IX farnesyltransferase, mitochondrial-like [K02257; EC 2.5.1.141]
- 138316629: LOW QUALITY PROTEIN: cytochrome c oxidase subunit 4 isoform 2, mitochondrial-like [K02263]
- 138333704: cytochrome c oxidase subunit 5A, mitochondrial-like [K02264]
- 138324879: cytochrome c oxidase subunit 5B, mitochondrial-like [K02265]
- 138331430: cytochrome c oxidase subunit 6A1, mitochondrial-like [K02266]
- 138323539: uncharacterized protein [K02267]
- 138322632: cytochrome c oxidase assembly protein ctaG-like [K02258]
- 138334798: heme A synthase COX15-like [K02259; EC 1.17.99.9]
- 138336843: cytochrome c oxidase copper chaperone-like [K02260]
- 138314759: cytochrome c-like isoform X1 [K08738]
- 138314779: ATP synthase subunit beta, mitochondrial-like [K02133; EC 7.1.2.2]
- 138335873: ATP synthase subunit gamma, mitochondrial-like [K02136]
- 138326030: ATP synthase subunit delta, mitochondrial-like [K02134]
- 138304971: ATP synthase subunit O, mitochondrial-like [K02137]
- 138312331: ATP synthase subunit O, mitochondrial-like [K02137]
- 138305131: ATP synthase subunit b, mitochondrial-like [K02127]
- 138320808: ATP synthase lipid-binding protein, mitochondrial-like [K02128]
- 138322928: ATP synthase subunit d, mitochondrial-like [K02138]
- 138323815: putative ATP synthase subunit f, mitochondrial [K02130]
- 138317867: ATP synthase subunit g, mitochondrial-like [K02140]
- 138317412: ATP synthase-coupling factor 6, mitochondrial-like [K02131]
- 138317243: V-type proton ATPase catalytic subunit A [K02145; EC 7.1.2.2]
- 138335221: V-type proton ATPase subunit B [K02147]
- 138330020: V-type proton ATPase subunit C 1-A-like [K02148]
- 138318559: V-type proton ATPase subunit D-like [K02149]
- 138329413: V-type proton ATPase subunit E-like [K02150]
- 138320810: V-type proton ATPase subunit F-like [K02151]
- 138321355: V-type proton ATPase subunit G 1-like [K02152]
- 138309759: V-type proton ATPase subunit H-like [K02144]
- 138320633: V-type proton ATPase 116 kDa subunit a 1-like isoform X1 [K02154]
- 138324032: V-type proton ATPase 116 kDa subunit a 1-like isoform X1 [K02154]
- 138327476: V-type proton ATPase 16 kDa proteolipid subunit c-like [K02155]
- 138327711: V-type proton ATPase 21 kDa proteolipid subunit c''-like [K03661]
- 138327712: V-type proton ATPase 21 kDa proteolipid subunit c''-like [K03661]
- 138316201: V-type proton ATPase subunit d-like [K02146]
- 138334726: V-type proton ATPase subunit e-like [K02153]
- 138336911: V-type proton ATPase subunit S1-like [K03662]
- 138334425: phospholysine phosphohistidine inorganic pyrophosphate phosphatase-like [K11725; EC 3.6.1.1, 3.1.3.-]
- 138324054: uncharacterized protein [K11726; EC 3.6.1.1]

This pathway is Oxidative phosphorylation - Argopecten irradians (bay scallop).
KEGG pathway airr00190
Class: Metabolism > Energy metabolism

[Modules complete in this genome]
- V-type ATPase, eukaryotes (M00160)
